A KEGG organism pathway
Organism: Claveliimonas bilis (Prokaryotes > Bacteria > Clostridia > Claveliimonas)
Projected from a reference pathway through KEGG orthologs, so not all of it need apply to this organism.

Interactions and regulation (reference wiring, genes placed by orthology)
Key: -> activation, -| inhibition, => induced expression, =| repressed expression, --- binding, -+- dissociation, ..> indirect effect, -/- lost interaction, ... state change.
iscS1/iscS -> EUBC25_09010 [tusA]
ynjE/EUBC25_26490 [ynjE] is linked to iscS1/iscS (relation type not given)
iscS1/iscS -> thiI
thiI --- moeB
thiS -> moeB

Genes
iscS1 (EUBC25_23180): cysteine desulfurase [K04487; EC 2.8.1.7]
iscS (EUBC25_25660): cysteine desulfurase IscS [K04487; EC 2.8.1.7]
EUBC25_09010: hypothetical protein [K04085; EC 2.8.1.-]
mnmA (EUBC25_25680): tRNA-specific 2-thiouridylase MnmA [K00566; EC 2.8.1.13]
moaA (EUBC25_07500): cyclic pyranopterin monophosphate synthase [K03639; EC 4.1.99.22]
EUBC25_26490: hypothetical protein [K21028; EC 2.8.1.11]
ynjE (EUBC25_26600): sulfurtransferase [K21028; EC 2.8.1.11]
EUBC25_19030: cyclic pyranopterin monophosphate synthase MoaC [K03637; EC 4.6.1.17]
EUBC25_01090: molybdenum cofactor biosynthesis protein [K03831; EC 2.7.7.75]
EUBC25_19040: molybdenum cofactor biosynthesis protein [K03831; EC 2.7.7.75]
thiI (EUBC25_23190): putative tRNA sulfurtransferase [K03151; EC 2.8.1.4]
thiS (EUBC25_07850): thiamine biosynthesis protein ThiS [K03154]
moeB (EUBC25_07840): thiamine biosynthesis protein ThiF [K03148; EC 2.7.7.73]

The pathway described above: Sulfur relay system - Claveliimonas bilis
KEGG pathway cbil04122
Class: Genetic Information Processing > Folding, sorting and degradation
